beta-Alanine metabolism - Pseudoalteromonas marina
KEGG pathway pmaa00410
Organism: Pseudoalteromonas marina (Prokaryotes > Bacteria > other Gammaproteobacteria > Pseudoalteromonas)
Derived from the reference map by orthology, which does not show that the pathway is active here.
Class: Metabolism > Metabolism of other amino acids

Reactions
- Propenoyl-CoA <=> 3-Hydroxypropionyl-CoA. 3-Hydroxypropionyl-CoA <=> Propenoyl-CoA + H2O (R03045, EC 4.2.1.17). Catalysed by 3-hydroxyacyl-CoA dehydrogenase / enoyl-CoA hydratase / 3-hydroxybutyryl-CoA epimerase: CPA52_11195; 3-hydroxyacyl-CoA dehydrogenase / enoyl-CoA hydratase / 3-hydroxybutyryl-CoA epimerase / enoyl-CoA isomerase: CPA52_15970.
- 3-Oxopropanoate => Acetyl-CoA. 3-Oxopropanoate + CoA + NAD+ <=> Acetyl-CoA + CO2 + NADH + H+ (R00705, EC 1.2.1.18, 1.2.1.27). Catalysed by malonate-semialdehyde dehydrogenase (acetylating) / methylmalonate-semialdehyde dehydrogenase: mmsA (CPA52_07805).
- 3-Oxopropanoate => Acetyl-CoA. 3-Oxopropanoate + CoA + NADP+ <=> Acetyl-CoA + CO2 + NADPH + H+ (R00706, EC 1.2.1.18). Catalysed by malonate-semialdehyde dehydrogenase (acetylating) / methylmalonate-semialdehyde dehydrogenase: mmsA.
- beta-Alanine => Pantothenate. ATP + (R)-Pantoate + beta-Alanine <=> AMP + Diphosphate + Pantothenate (R02473, EC 6.3.2.1). Catalysed by pantoate--beta-alanine ligase: CPA52_12710.
